LPS lipid A biosynthesis in Levilactobacillus senmaizukei DSM 21775 = NBRC 103853

Class: Bacterial outer membrane biogenesis. Proteins placed by automatic annotation (unreviewed entries).

Member: UDP-N-acetylglucosamine diphosphorylase (EC 2.7.7.23); glucosamine-1-phosphate N-acetyltransferase (EC 2.3.1.157). Genes: glmU (FD13_GL001155, A0A0R2DNG6)
  N-acetyl-alpha-D-glucosamine 1-phosphate + UTP + H(+) = UDP-N-acetyl-alpha-D-glucosamine + diphosphate [RHEA:13509]
  alpha-D-glucosamine 1-phosphate + acetyl-CoA = N-acetyl-alpha-D-glucosamine 1-phosphate + CoA + H(+) [RHEA:13725]
